Hydrogen sulfide biosynthesis in Haloferax litoreum

Class: Sulfur metabolism. Proteins placed by automatic annotation (unreviewed entries).

Sub-pathway: sulfite from sulfate
Step 1 of 3: sulfate adenylyltransferase (EC 2.7.7.4). Genes: sat (GJR96_04575, A0A6A8GD65)
  sulfate + ATP + H(+) = adenosine 5'-phosphosulfate + diphosphate [RHEA:18133]
Step 2 of 3: adenylyl-sulfate kinase (EC 2.7.1.25). Genes: cysC (GJR96_04580, A0A6A8GDQ0)
  adenosine 5'-phosphosulfate + ATP = 3'-phosphoadenylyl sulfate + ADP + H(+) [RHEA:24152]
